Gluconeogenesis in Ahrensia marina

Class: Carbohydrate biosynthesis. Proteins placed by automatic annotation (unreviewed entries).

Member: glucose-6-phosphate isomerase (EC 5.3.1.9). Genes: pgi (SU32_13110, A0A0N0E6Y8)
  alpha-D-glucose 6-phosphate = beta-D-fructose 6-phosphate [RHEA:11816]
Member: triose-phosphate isomerase (EC 5.3.1.1). Genes: tpiA (SU32_09140, A0A0M9GN53)
  D-glyceraldehyde 3-phosphate = dihydroxyacetone phosphate [RHEA:18585]
Member: phosphoenolpyruvate carboxykinase (ATP) (EC 4.1.1.49). Genes: pckA (SU32_04960, A0A0M9GP49)
  oxaloacetate + ATP = phosphoenolpyruvate + ADP + CO2 [RHEA:18617]
